Carbohydrate metabolism

Organism: Actinidia chinensis
Source: Plant Reactome R-ACH-2883407; GO: carbohydrate metabolic process (GO:0005975)

Inferred computationally, by protein orthology, from the curated rice pathway; names of forms and residue numbers follow that pathway's proteins.

Parent pathway: Metabolism and regulation
Contains the pathways:
- CMP-KDO biosynthesis II (from D-arabinose 5-phosphate)
- Cytosolic glycolysis
- Plastid glycolysis
- Calvin cycle
- Dolichyl-diphosphooligosaccharide biosynthesis
- Stachyose biosynthesis
- Cellulose biosynthesis
- Starch biosynthesis
- Sucrose biosynthesis
- GDP-D-rhamnose biosynthesis
- GDP-L-fucose biosynthesis I (from GDP-D-mannose)
- GDP-mannose metabolism
- Peptidoglycan biosynthesis I
- UDP-D-glucuronate biosynthesis (from myo-inositol)
- UDP-D-xylose biosynthesis
- UDP-L-arabinose biosynthesis and transport
- UDP-D-apiose biosynthesis
- Fructan biosynthesis
- Galactose degradation II
- Glycerol degradation I
- Mannose degradation
- Trehalose biosynthesis I
- Trehalose degradation II
- Xylan biosynthesis
- Xyloglucan biosynthesis
- Xylogalacturonan biosynthesis
- Xylose degradation

Members (sub-pathways included) (261): CEY00_Acc00026, CEY00_Acc00147, CEY00_Acc00521, CEY00_Acc00846, CEY00_Acc01145, CEY00_Acc01464, CEY00_Acc01594, CEY00_Acc01598, CEY00_Acc01635, CEY00_Acc01723, CEY00_Acc01843, CEY00_Acc02000, CEY00_Acc02127, CEY00_Acc02238, CEY00_Acc02453, CEY00_Acc02493, CEY00_Acc02730, CEY00_Acc02850, CEY00_Acc02854, CEY00_Acc02965, CEY00_Acc03134, CEY00_Acc03251, CEY00_Acc03291, CEY00_Acc03551, CEY00_Acc03562, CEY00_Acc03670, CEY00_Acc03686, CEY00_Acc03927, CEY00_Acc03941, CEY00_Acc03996, CEY00_Acc04469, CEY00_Acc04493, CEY00_Acc04618, CEY00_Acc04643, CEY00_Acc04718, CEY00_Acc04823, CEY00_Acc04830, CEY00_Acc04867, CEY00_Acc05038, CEY00_Acc05202, CEY00_Acc05205, CEY00_Acc05333, CEY00_Acc05339, CEY00_Acc05600, CEY00_Acc05636, CEY00_Acc05656, CEY00_Acc05786, CEY00_Acc05820, CEY00_Acc05967, CEY00_Acc05968, CEY00_Acc06239, CEY00_Acc06472, CEY00_Acc06511, CEY00_Acc06834, CEY00_Acc06867, CEY00_Acc07197, CEY00_Acc07276, CEY00_Acc07659, CEY00_Acc07765, CEY00_Acc08115, CEY00_Acc08230, CEY00_Acc08427, CEY00_Acc08433, CEY00_Acc08618, CEY00_Acc08800, CEY00_Acc09032, CEY00_Acc09107, CEY00_Acc09304, CEY00_Acc09358, CEY00_Acc09423, CEY00_Acc09556, CEY00_Acc09748, CEY00_Acc10023, CEY00_Acc10203, CEY00_Acc10263, CEY00_Acc10264, CEY00_Acc10484, CEY00_Acc10624, CEY00_Acc10626, CEY00_Acc10665, CEY00_Acc10883, CEY00_Acc11162, CEY00_Acc11268, CEY00_Acc11688, CEY00_Acc11924, CEY00_Acc11966, CEY00_Acc12458, CEY00_Acc12462, CEY00_Acc12726, CEY00_Acc12738, CEY00_Acc12922, CEY00_Acc13028, CEY00_Acc13330, CEY00_Acc13454, CEY00_Acc13557, CEY00_Acc13657, CEY00_Acc13685, CEY00_Acc13772, CEY00_Acc13954, CEY00_Acc14059, CEY00_Acc14074, CEY00_Acc14075, CEY00_Acc14189, CEY00_Acc14266, CEY00_Acc14349, CEY00_Acc14495, CEY00_Acc14572, CEY00_Acc14664, CEY00_Acc14751, CEY00_Acc14896, CEY00_Acc14907, CEY00_Acc15202, CEY00_Acc15261, CEY00_Acc15421, CEY00_Acc15447, CEY00_Acc15546, CEY00_Acc15575, CEY00_Acc15785, CEY00_Acc16102, CEY00_Acc16224, CEY00_Acc16261, CEY00_Acc16780, CEY00_Acc16825, CEY00_Acc16917, CEY00_Acc16922, CEY00_Acc17197, CEY00_Acc17253, CEY00_Acc17461, CEY00_Acc17725, CEY00_Acc17879, CEY00_Acc18050, CEY00_Acc18290, CEY00_Acc18296, CEY00_Acc18323, CEY00_Acc18324, CEY00_Acc18573, CEY00_Acc18584, CEY00_Acc18612, CEY00_Acc18687, CEY00_Acc18783, CEY00_Acc18784, CEY00_Acc18869, CEY00_Acc19180, CEY00_Acc19186, CEY00_Acc19227, CEY00_Acc19909, CEY00_Acc20020, CEY00_Acc20137, CEY00_Acc20153, CEY00_Acc20167, CEY00_Acc20170, CEY00_Acc20351, CEY00_Acc20565, CEY00_Acc20710, CEY00_Acc20784, CEY00_Acc20787, CEY00_Acc20905, CEY00_Acc20951, CEY00_Acc21160, CEY00_Acc21329, CEY00_Acc21356, CEY00_Acc21566, CEY00_Acc21567, CEY00_Acc21768, CEY00_Acc21926, CEY00_Acc22057, CEY00_Acc22468, CEY00_Acc22469, CEY00_Acc22554, CEY00_Acc22724, CEY00_Acc23001, CEY00_Acc23123, CEY00_Acc23417, CEY00_Acc23491, CEY00_Acc23564, CEY00_Acc23630, CEY00_Acc23662, CEY00_Acc23730, CEY00_Acc23734, CEY00_Acc23857, CEY00_Acc23862, CEY00_Acc23920, CEY00_Acc24082, CEY00_Acc24234, CEY00_Acc24242, CEY00_Acc24243, CEY00_Acc24460, CEY00_Acc24788, CEY00_Acc24925, CEY00_Acc24926, CEY00_Acc25160, CEY00_Acc25256, CEY00_Acc25332, CEY00_Acc25376, CEY00_Acc25497, CEY00_Acc25556, CEY00_Acc25637, CEY00_Acc26007, CEY00_Acc26173, CEY00_Acc26270, CEY00_Acc26271, CEY00_Acc26320, CEY00_Acc26626, CEY00_Acc26684, CEY00_Acc26688, CEY00_Acc26744, CEY00_Acc26946, CEY00_Acc27108, CEY00_Acc27508, CEY00_Acc27716, CEY00_Acc27779, CEY00_Acc27953, CEY00_Acc27954, CEY00_Acc27970, CEY00_Acc27998, CEY00_Acc28187, CEY00_Acc28371, CEY00_Acc28398, CEY00_Acc28440, CEY00_Acc28458, CEY00_Acc28506, CEY00_Acc28600, CEY00_Acc28732, CEY00_Acc28855, CEY00_Acc29043, CEY00_Acc29178, CEY00_Acc29180, CEY00_Acc29532, CEY00_Acc29705, CEY00_Acc29738, CEY00_Acc29879, CEY00_Acc29934, CEY00_Acc30246, CEY00_Acc30363, CEY00_Acc30558, CEY00_Acc30597, CEY00_Acc30611, CEY00_Acc30728, CEY00_Acc30759, CEY00_Acc30791, CEY00_Acc30850, CEY00_Acc30947, CEY00_Acc30948, CEY00_Acc31138, CEY00_Acc31196, CEY00_Acc31472, CEY00_Acc31566, CEY00_Acc32028, CEY00_Acc32312, CEY00_Acc32335, CEY00_Acc32432, CEY00_Acc32619, CEY00_Acc32676, CEY00_Acc32767, CEY00_Acc32829, CEY00_Acc32935, CEY00_Acc33054, CEY00_Acc33369, CEY00_Acc33503, CEY00_Acc33537, CEY00_Acc33557